D-ribose degradation in Nyssa sinensis

Class: Carbohydrate metabolism. Proteins placed by automatic annotation (unreviewed entries).

Sub-pathway: D-ribose 5-phosphate from beta-D-ribopyranose
Step 2 of 2: ribokinase (EC 2.7.1.15). Genes: F0562_010512 (A0A5J5A460)
  D-ribose + ATP = D-ribose 5-phosphate + ADP + H(+) [RHEA:13697]
